Alternate Carbon Metabolism in Corynebacterium crudilactis JZ16
Subsystem of EMBL GEMs Corynebacterium crudilactis JZ16, a genome-scale metabolic model of Corynebacterium crudilactis JZ16. It holds 79 reactions and 61 genes.
The model file names no subsystems; reactions are grouped by the subsystem or pathway that their identifiers have in BiGG, VMH, KEGG or MetaCyc, so a group may be only a fragment of its pathway.

1. 2-dehydro-D-gluconate reductase (NADH) (2DGLCNRx)
   H+ + Nicotinamide adenine dinucleotide - reduced + 2-Dehydro-D-gluconate -> D-Gluconate + Nicotinamide adenine dinucleotide  (cytosol)
   Genes: WP_066567261.1

2. Gluconokinase (GNK), EC 2.7.1.12
   ATP + D-Gluconate -> 6-Phospho-D-gluconate + ADP + H+  (cytosol)
   Genes: WP_066567629.1 or WP_066569068.1

3. 2-dehydro-D-gluconate reductase (NADPH) (2DGLCNRy), EC 1.1.1.215
   H+ + Nicotinamide adenine dinucleotide phosphate - reduced + 2-Dehydro-D-gluconate -> D-Gluconate + Nicotinamide adenine dinucleotide phosphate  (cytosol)
   Genes: WP_066567261.1

4. Arabinose-5-phosphate isomerase (A5PISO), EC 5.3.1.13
   D-Ribulose 5-phosphate <-> D-Arabinose 5-phosphate  (cytosol)

5. Arbutin 6-phosphate glucohydrolase (AB6PGH), EC 3.2.1.86
   Arbutin 6-phosphate + H2O -> D-Glucose 6-phosphate + Hydroquinone  (cytosol)
   Genes: WP_066568179.1

6. Phosphoglucomutase (PGMT), EC 5.4.2.5
   D-Glucose 1-phosphate <-> D-Glucose 6-phosphate  (cytosol)
   Genes: WP_066565699.1 or WP_066567744.1 or WP_082868813.1

7. Alpha,alpha-trehalose-phosphate synthase (UDP-forming) (TRE6PS), EC 2.4.1.15
   D-Glucose 6-phosphate + UDPglucose -> H+ + Alpha,alpha'-Trehalose 6-phosphate + UDP  (cytosol)
   Genes: WP_066567958.1

8. Trehalose-6-phosphate hydrolase (TRE6PH), EC 3.2.1.93
   H2O + Alpha,alpha'-Trehalose 6-phosphate -> D-Glucose 6-phosphate + D-Glucose  (cytosol)
   Genes: WP_066565030.1 or WP_066565288.1

9. Xylose isomerase (XYLI2), EC 5.3.1.5
   D-Glucose <-> D-Fructose  (cytosol)

10. Trehalose-phosphatase (TRE6PP), EC 3.1.3.12
   H2O + Alpha,alpha'-Trehalose 6-phosphate -> Phosphate + Trehalose  (cytosol)
   Genes: WP_066567964.1

11. Maltose trehalose isomerase (MTI), EC 5.4.99.16
   Trehalose <-> Maltose  (cytosol)
   Genes: WP_066567073.1 or WP_074025628.1

12. Amylomaltase (maltotriose) (AMALT1), EC 2.4.1.25
   Maltose + Maltotriose -> D-Glucose + Maltotetraose  (cytosol)
   Genes: WP_066567052.1

13. Amylomaltase (maltotetraose) (AMALT2), EC 2.4.1.25
   Maltose + Maltotetraose -> D-Glucose + Maltopentaose  (cytosol)
   Genes: WP_066567052.1

14. Amylomaltase (maltopentaose) (AMALT3), EC 2.4.1.25
   Maltose + Maltopentaose -> D-Glucose + Maltohexaose  (cytosol)
   Genes: WP_066567052.1

15. Amylomaltase (maltohexaose) (AMALT4), EC 2.4.1.25
   Maltose + Maltohexaose -> D-Glucose + Maltoheptaose  (cytosol)
   Genes: WP_066567052.1

16. Maltodextrin glucosidase (maltoheptaose) (MLTG5), EC 3.2.1.20
   H2O + Maltoheptaose -> D-Glucose + Maltohexaose  (cytosol)
   Genes: WP_066565030.1

17. Maltodextrin glucosidase (maltohexaose) (MLTG4), EC 3.2.1.20
   H2O + Maltohexaose -> D-Glucose + Maltopentaose  (cytosol)
   Genes: WP_066565030.1

18. Maltodextrin glucosidase (maltopentaose) (MLTG3), EC 3.2.1.74
   H2O + Maltopentaose -> D-Glucose + Maltotetraose  (cytosol)
   Genes: WP_066565030.1

19. Maltodextrin glucosidase (maltotetraose) (MLTG2)
   H2O + Maltotetraose -> D-Glucose + Maltotriose  (cytosol)
   Genes: WP_066565030.1

20. Maltodextrin glucosidase (maltotriose) (MLTG1), EC 3.2.1.20
   H2O + Maltotriose -> D-Glucose + Maltose  (cytosol)
   Genes: WP_066565030.1

21. N-Acetylneuraminate lyase (ACNML), EC 4.1.3.3
   N-Acetylneuraminate -> N-Acetyl-D-mannosamine + Pyruvate  (cytosol)

22. N-acetyl-D-mannosamine kinase (AMANK), EC 2.7.1.60
   N-Acetyl-D-mannosamine + ATP -> N-Acetyl-D-mannosamine 6-phosphate + ADP + H+  (cytosol)

23. N-acetylmannosamine 6-phosphate epimerase (AMANAPEr), EC 5.1.3.9
   N-Acetyl-D-mannosamine 6-phosphate <-> N-Acetyl-D-glucosamine 6-phosphate  (cytosol)
   Genes: WP_066568005.1

24. N-acetylglucosamine-6-phosphate deacetylase (AGDC), EC 3.5.1.25
   N-Acetyl-D-glucosamine 6-phosphate + H2O -> Acetate + D-Glucosamine 6-phosphate  (cytosol)
   Genes: WP_066567999.1

25. Glucosamine-6-phosphate deaminase (G6PDA), EC 3.5.99.6
   D-Glucosamine 6-phosphate + H2O -> D-Fructose 6-phosphate + Ammonium  (cytosol)
   Genes: WP_066567997.1

26. D-fructose 6-phosphate phosphatase (F6PP)
   D-Fructose 6-phosphate + H2O -> D-Fructose + Phosphate  (cytosol)
   Genes: WP_066565054.1

27. Mannitol-1-phosphate 5-dehydrogenase (M1PD), EC 1.1.1.17
   D-Mannitol 1-phosphate + Nicotinamide adenine dinucleotide <-> D-Fructose 6-phosphate + H+ + Nicotinamide adenine dinucleotide - reduced  (cytosol)
   Genes: WP_066566968.1

28. Mannose-6-phosphate isomerase (MAN6PI), EC 5.3.1.8
   D-Mannose 6-phosphate <-> D-Fructose 6-phosphate  (cytosol)
   Genes: WP_066564905.1

29. Methylisocitrate lyase (MCITL2), EC 4.1.3.30
   Methylisocitrate <-> Pyruvate + Succinate  (cytosol)
   Genes: WP_066564856.1 or WP_066565152.1

30. Propanoyl-CoA: succinate CoA-transferase (PPCSCT), EC 2.8.3.1
   Propanoyl-CoA + Succinate -> Propionate (n-C3:0) + Succinyl-CoA  (cytosol)
   Genes: WP_066567825.1

31. Acetate-CoA ligase (ADP-forming) (ACCOAL), EC 6.2.1.13
   ATP + Coenzyme A + Propionate (n-C3:0) -> ADP + Phosphate + Propanoyl-CoA  (cytosol)
   Genes: WP_066569160.1

32. 2-methylcitrate synthase (MCITS), EC 2.3.3.5
   H2O + Oxaloacetate + Propanoyl-CoA -> 2-Methylcitrate + Coenzyme A + H+  (cytosol)

33. 2-methylcitrate dehydratase (MCITD), EC 4.2.1.79
   2-Methylcitrate -> Cis-2-Methylaconitate + H2O  (cytosol)
   Genes: WP_066564854.1

34. 2-methylisocitrate dehydratase (MICITDr), EC 4.2.1.99
   Cis-2-Methylaconitate + H2O <-> Methylisocitrate  (cytosol)

35. Phosphate acetyltransferase (PTA2), EC 2.3.1.8
   Phosphate + Propanoyl-CoA -> Coenzyme A + Propanoyl phosphate  (cytosol)
   Genes: WP_066568335.1

36. Propionate kinase (PPAKr), EC 2.7.2.15
   ADP + Propanoyl phosphate <-> ATP + Propionate (n-C3:0)  (cytosol)
   Genes: WP_066568332.1

37. Methylmalonyl-CoA mutase (MMM2), EC 5.4.99.2
   Succinyl-CoA -> (R)-Methylmalonyl-CoA  (cytosol)
   Genes: WP_066565747.1 and WP_066565749.1

38. Methylmalonyl-CoA epimerase (MME), EC 5.1.99.1
   (R)-Methylmalonyl-CoA <-> (S)-Methylmalonyl-CoA  (cytosol)
   Genes: WP_066565284.1

39. Alcohol dehydrogenase (glycerol) (ALCD19), EC 1.1.1.72
   D-Glyceraldehyde + H+ + Nicotinamide adenine dinucleotide - reduced <-> Glycerol + Nicotinamide adenine dinucleotide  (cytosol)

40. Glycerol kinase (GLYK), EC 2.7.1.30
   ATP + Glycerol -> ADP + Glycerol 3-phosphate + H+  (cytosol)
   Genes: WP_066568751.1

41. Glycerol-3-phosphatase (G3PT), EC 3.1.3.21
   Glycerol 3-phosphate + H2O -> Glycerol + Phosphate  (cytosol)
   Genes: WP_066565054.1

42. Aldehyde dehydrogenase (propanal, NADP) (ALDD3y)
   H2O + Nicotinamide adenine dinucleotide phosphate + Propanal -> 2 H+ + Nicotinamide adenine dinucleotide phosphate - reduced + Propionate (n-C3:0)  (cytosol)
   Genes: WP_066568404.1

43. Aldehyde dehydrogenase (butanal, NAD) (ALDD4)
   Butanal + H2O + Nicotinamide adenine dinucleotide -> Butyrate (n-C4:0) + 2 H+ + Nicotinamide adenine dinucleotide - reduced  (cytosol)
   Genes: WP_066567590.1

44. 6-phospho-beta-glucosidase (BGLA1)
   H2O + 6pgg c -> D-Glucose 6-phosphate + D-Glucose  (cytosol)
   Genes: WP_066568179.1

45. Cytidine hydrolase (CYTDH), EC 3.2.2.8
   Cytidine + H2O -> Cytosine + D-Ribose  (cytosol)
   Genes: WP_066566235.1

46. Ribokinase (RBK), EC 2.7.1.15
   ATP + D-Ribose -> ADP + H+ + Alpha-D-Ribose 5-phosphate  (cytosol)
   Genes: WP_066567164.1

47. Ribose 5-phosphate phosphatase (R5PP)
   H2O + Alpha-D-Ribose 5-phosphate -> Phosphate + D-Ribose  (cytosol)
   Genes: WP_066565054.1

48. Deoxyribokinase (DRBK), EC 2.7.1.15
   ATP + Deoxyribose -> 2-Deoxy-D-ribose 5-phosphate + ADP + H+  (cytosol)

49. Deoxyribose-phosphate aldolase (DRPA), EC 4.1.2.4
   2-Deoxy-D-ribose 5-phosphate -> Acetaldehyde + Glyceraldehyde 3-phosphate  (cytosol)
   Genes: WP_066564167.1

50. Aldehyde dehydrogenase (acetaldehyde, NAD) (ALDD2x), EC 1.2.1.5
   Acetaldehyde + H2O + Nicotinamide adenine dinucleotide -> Acetate + 2 H+ + Nicotinamide adenine dinucleotide - reduced  (cytosol)
   Genes: WP_066564335.1 or WP_066564543.1 or WP_066567590.1 or WP_066568404.1

51. Aldehyde dehydrogenase (acetaldehyde, NADP) (ALDD2y), EC 1.2.1.5
   Acetaldehyde + H2O + Nicotinamide adenine dinucleotide phosphate -> Acetate + 2 H+ + Nicotinamide adenine dinucleotide phosphate - reduced  (cytosol)
   Genes: WP_066564543.1 or WP_066568404.1

52. Tagatose-bisphosphate aldolase (TGBPA), EC 4.1.2.40
   D-Tagatose 1,6-biphosphate <-> Dihydroxyacetone phosphate + Glyceraldehyde 3-phosphate  (cytosol)

53. Alkaline phosphatase (ALKP), EC 3.1.3.2
   Dihydroxyacetone phosphate + H2O -> Dihydroxyacetone + Phosphate  (cytosol)
   Genes: WP_066567588.1

54. Beta-fructofuranosidase (FFSD), EC 3.2.1.26
   H2O + Sucrose 6-phosphate -> D-Fructose + D-Glucose 6-phosphate  (cytosol)
   Genes: WP_066565197.1 or WP_074025524.1

55. Fructose-1-phosphate kinase (FRUK), EC 2.7.1.56
   ATP + D-Fructose 1-phosphate -> ADP + D-Fructose 1,6-bisphosphate + H+  (cytosol)
   Genes: WP_066566081.1

56. Galactokinase (GALKr), EC 2.7.1.6
   ATP + D-Galactose <-> ADP + Alpha-D-Galactose 1-phosphate + H+  (cytosol)
   Genes: WP_066566875.1

57. Galactitol-1-phosphate dehydrogenase (GLTPD), EC 1.1.1.251, 1.1.1.
   Galactitol 1-phosphate + Nicotinamide adenine dinucleotide <-> H+ + Nicotinamide adenine dinucleotide - reduced + D-Tagatose 6-phosphate  (cytosol)
   Genes: WP_066567945.1

58. Phosphofructokinase (PFK_2), EC 2.7.1.56
   ATP + D-Tagatose 6-phosphate -> ADP + H+ + D-Tagatose 1,6-biphosphate  (cytosol)
   Genes: WP_066566081.1

59. Glucuronate isomerase (D-glucuronate) (GUI1), EC 5.3.1.12
   D-Glucuronate <-> D-Fructuronate  (cytosol)
   Genes: WP_066569884.1

60. Mannonate oxidoreductase (MANAO), EC 1.1.1.57
   D-Mannonate + Nicotinamide adenine dinucleotide <-> D-Fructuronate + H+ + Nicotinamide adenine dinucleotide - reduced  (cytosol)
   Genes: WP_066563420.1

61. Glucuronate isomerase (D-galacturonate) (GUI2), EC 5.3.1.12
   D-Galacturonate <-> D-Tagaturonate  (cytosol)
   Genes: WP_066569884.1

62. Hydroxypyruvate isomerase (HPYRI), EC 5.3.1.22
   Hydroxypyruvate <-> 2-Hydroxy-3-oxopropanoate  (cytosol)
   Genes: WP_066567608.1

63. Tartronate semialdehyde reductase (TRSARr), EC 1.1.1.60
   2-Hydroxy-3-oxopropanoate + H+ + Nicotinamide adenine dinucleotide - reduced <-> (R)-Glycerate + Nicotinamide adenine dinucleotide  (cytosol)
   Genes: WP_066569516.1

64. Hydroxypyruvate reductase (NADH) (HPYRRx), EC 1.1.1.81
   H+ + Hydroxypyruvate + Nicotinamide adenine dinucleotide - reduced -> (R)-Glycerate + Nicotinamide adenine dinucleotide  (cytosol)
   Genes: WP_066567261.1

65. Hydroxypyruvate reductase (NADPH) (HPYRRy), EC 1.1.1.81
   H+ + Hydroxypyruvate + Nicotinamide adenine dinucleotide phosphate - reduced -> (R)-Glycerate + Nicotinamide adenine dinucleotide phosphate  (cytosol)
   Genes: WP_066567261.1

66. Lactaldehyde dehydrogenase (LCADi), EC 1.2.1.22
   H2O + L-Lactaldehyde + Nicotinamide adenine dinucleotide -> 2 H+ + L-Lactate + Nicotinamide adenine dinucleotide - reduced  (cytosol)
   Genes: WP_066567590.1 or WP_066568404.1

67. Lacaldehyde reductase (S-propane-1,2-diol forming) (LCARS), EC 1.1.1.77
   H+ + L-Lactaldehyde + Nicotinamide adenine dinucleotide - reduced <-> (S)-Propane-1,2-diol + Nicotinamide adenine dinucleotide  (cytosol)

68. Malate decarboxylating oxidoreductase (decarboxylating) (MALDDH), EC 1.1.1.83
   D-Malate + Nicotinamide adenine dinucleotide -> CO2 + Nicotinamide adenine dinucleotide - reduced + Pyruvate  (cytosol)
   Genes: WP_066565997.1

69. D-mannonate hydrolyase (MNNH), EC 4.2.1.8
   D-Mannonate -> 2-Dehydro-3-deoxy-D-gluconate + H2O  (cytosol)

70. Phosphoglycolate phosphatase (PGLYCP), EC 3.1.3.18
   2-Phosphoglycolate + H2O -> Glycolate + Phosphate  (cytosol)
   Genes: WP_066565699.1 or WP_066566898.1 or WP_066567099.1

71. Phosphomannomutase (PMANM), EC 5.4.2.8
   D-Mannose 1-phosphate <-> D-Mannose 6-phosphate  (cytosol)
   Genes: WP_066564648.1 or WP_066564847.1 or WP_066564903.1

72. Mannose 6-phosphate phosphatase (MN6PP)
   H2O + D-Mannose 6-phosphate -> D-Mannose + Phosphate  (cytosol)
   Genes: WP_066565054.1 or WP_066565491.1

73. Hexokinase (D-mannose:ATP) (HEX4), EC 2.7.1.7
   ATP + D-Mannose -> ADP + H+ + D-Mannose 6-phosphate  (cytosol)

74. Sucrose hydrolyzing enzyme (SUCR), EC 3.2.1.48
   H2O + Sucrose -> D-Fructose + D-Glucose  (cytosol)
   Genes: WP_066565197.1 or WP_074025524.1

75. Taurine dioxygenase (TAUDO), EC 1.14.11.17
   2-Oxoglutarate + O2 + Taurine -> Aminoacetaldehyde + CO2 + H+ + Sulfite + Succinate  (cytosol)
   Genes: WP_066568644.1

76. UDPglucose 4-epimerase (UDPG4E), EC 5.1.3.2
   UDPglucose <-> UDPgalactose  (cytosol)
   Genes: WP_066563973.1 or WP_066564593.1 or WP_066566052.1 or WP_074025562.1

77. Uridine hydrolase (URIH), EC 3.2.2.3
   H2O + Uridine -> D-Ribose + Uracil  (cytosol)
   Genes: WP_066566235.1

78. Xylose isomerase (XYLI1), EC 5.3.1.5
   D-Xylose <-> D-Xylulose  (cytosol)

79. Xylulokinase (XYLK), EC 2.7.1.17
   ATP + D-Xylulose -> ADP + H+ + D-Xylulose 5-phosphate  (cytosol)
   Genes: WP_066563425.1